Organism: Petrotoga miotherma DSM 10691. Proteins placed by automatic annotation (unreviewed entries).

Sub-pathway: N(2)-acetyl-L-ornithine from L-glutamate
Step 1 of 4: amino-acid N-acetyltransferase (EC 2.3.1.1); glutamate N-acetyltransferase (EC 2.3.1.35). Genes: argJ (X928_00125, A0A2K1PIB7)
  L-glutamate + acetyl-CoA = N-acetyl-L-glutamate + CoA + H(+) [RHEA:24292]
  N(2)-acetyl-L-ornithine + L-glutamate = N-acetyl-L-glutamate + L-ornithine [RHEA:15349]
Step 2 of 4: acetylglutamate kinase (EC 2.7.2.8). Genes: argB (X928_00130, A0A2K1PIL1)
  N-acetyl-L-glutamate + ATP = N-acetyl-L-glutamyl 5-phosphate + ADP [RHEA:14629]
Step 3 of 4: N-acetyl-gamma-glutamyl-phosphate reductase (EC 1.2.1.38). Genes: argC (X928_00155, A0A2K1PIB4)
  N-acetyl-L-glutamate 5-semialdehyde + phosphate + NADP(+) = N-acetyl-L-glutamyl 5-phosphate + NADPH + H(+) [RHEA:21588]
Step 4 of 4: acetylornithine transaminase (EC 2.6.1.11). Genes: argD (X928_00135, A0A2K1PIA3)
  N(2)-acetyl-L-ornithine + 2-oxoglutarate = N-acetyl-L-glutamate 5-semialdehyde + L-glutamate [RHEA:18049]

Sub-pathway: carbamoyl phosphate from bicarbonate
Step 1 of 1: carbamoyl-phosphate synthase (glutamine-hydrolyzing) (EC 6.3.5.5). Genes: carA (X928_00140, A0A2K1PIA6)
  hydrogencarbonate + L-glutamine + 2 ATP + H2O = carbamoyl phosphate + L-glutamate + 2 ADP + phosphate + 2 H(+) [RHEA:18633]
  L-glutamine + H2O = L-glutamate + NH4(+) [RHEA:15889]

Sub-pathway: L-arginine from L-ornithine and carbamoyl phosphate
Step 2 of 3: argininosuccinate synthase (EC 6.3.4.5); carbamoyl-phosphate synthase (glutamine-hydrolyzing) (EC 6.3.5.5); carbamoyl-phosphate synthase (ammonia) (EC 6.3.4.16). Genes: argG (X928_00145, A0A2K1PIA5)
  L-citrulline + L-aspartate + ATP = 2-(N(omega)-L-arginino)succinate + AMP + diphosphate + H(+) [RHEA:10932]
  hydrogencarbonate + L-glutamine + 2 ATP + H2O = carbamoyl phosphate + L-glutamate + 2 ADP + phosphate + 2 H(+) [RHEA:18633]
  hydrogencarbonate + NH4(+) + 2 ATP = carbamoyl phosphate + 2 ADP + phosphate + 2 H(+) [RHEA:18029]
Step 3 of 3: argininosuccinate lyase (EC 4.3.2.1). Genes: argH (X928_00150, A0A2K1PIA2)
  2-(N(omega)-L-arginino)succinate = fumarate + L-arginine [RHEA:24020]

Pathway: L-arginine biosynthesis (amino-acid biosynthesis) in Petrotoga miotherma DSM 10691.
